Pathway: Protein processing in endoplasmic reticulum - Uloborus diversus
KEGG pathway udv04141
Organism: Uloborus diversus (Eukaryotes > Animals > other Arthropods > Chelicerates)
Derived from the reference map by orthology, which does not show that the pathway is active here.
Only part of this genome's gene assignments is listed here.
Class: Genetic Information Processing > Folding, sorting and degradation

Interactions and regulation (reference wiring, genes placed by orthology)
Sec31/129216985 [SEC13]/129231224 [SEC13] binds Sec23 and 129225736 [SAR1]/129234185 [SAR1].
129228125 [PREB] activates 129225736 [SAR1]/129234185 [SAR1].
Ero1L activates Pdi group (Pdi, CaBP1, 129232731 [PDIA4], 129230509 [TXNDC5], 129233242 [TXNDC5]).
129227273 [BCAP31] binds the complex of l(1)G0320/SsRbeta/129231324 [SSR4] + Sec61alpha/Sec61beta.
p47/129234436 [UBXN1_4]/129220018 [UBXN6] binds TER94.
Npl4 binds TER94 and Ufd1-like.
wfs1 inhibits Atf6.
Ask1 activates 129234607 [MAP2K7].
129234607 [MAP2K7] activates 129234479 [JNK]/129235249 [JNK].

Genes
GCS1 (129221999): mannosyl-oligosaccharide glucosidase-like [K01228; EC 3.2.1.106]
alpha-Man-Ia (129224096): mannosyl-oligosaccharide 1,2-alpha-mannosidase IA-like [K01230; EC 3.2.1.113]
Pngl (129229304): peptide-N(4)-(N-acetyl-beta- glucosaminyl)asparagine amidase-like [K01456; EC 3.5.1.52]
129221553: S-phase kinase-associated protein 1-like isoform X1 [K03094]
eIF2alpha (129225275): eukaryotic translation initiation factor 2 subunit 1-like [K03237]
129233145: eukaryotic translation initiation factor 2 subunit 1-like [K03237]
129233790: eukaryotic translation initiation factor 2 subunit 1-like [K03237]
129234080: eukaryotic translation initiation factor 2 subunit 1-like [K03237]
129223375: major heat shock 70 kDa protein Ba-like [K03283]
129230666: major heat shock 70 kDa protein Ba-like [K03283]
Roc1a (129221561): RING-box protein 1A [K03868; EC 2.3.2.32]
Hsp83 (129224265): molecular chaperone HtpG [K04079]
Ask1 (129231457): mitogen-activated protein kinase kinase kinase 15-like isoform X1 [K04426; EC 2.7.11.25]
129234607: dual specificity mitogen-activated protein kinase kinase 7-like [K04431; EC 2.7.12.2]
129234479: stress-activated protein kinase JNK-like [K04440; EC 2.7.11.24]
129235249: stress-activated protein kinase JNK-like [K04440; EC 2.7.11.24]
129217386: ubiquilin-1-like [K04523]
129227269: ubiquitin-conjugating enzyme E2 J2-like [K04554; EC 2.3.2.23]
Ubc7 (129225891): ubiquitin-conjugating enzyme E2 G2 [K04555; EC 2.3.2.23]
129227433: E3 ubiquitin-protein ligase parkin-like [K04556; EC 2.3.2.31]
129227651: E3 ubiquitin-protein ligase parkin-like [K04556; EC 2.3.2.31]
129231324: translocon-associated protein subunit delta-like [K04571]
GCS2alpha (129223391): LOW QUALITY PROTEIN: neutral alpha-glucosidase AB-like [K05546; EC 3.2.1.207]
eff (129216471): ubiquitin-conjugating enzyme E2-17 kDa [K06689; EC 2.3.2.23]
Stt3B (129218568): dolichyl-diphosphooligosaccharide--protein glycosyltransferase subunit STT3B-like [K07151; EC 2.4.99.18]
129220247: dolichyl-diphosphooligosaccharide--protein glycosyltransferase subunit STT3A [K07151; EC 2.4.99.18]
129221518: dolichyl-diphosphooligosaccharide--protein glycosyltransferase subunit STT3A [K07151; EC 2.4.99.18]
129225736: LOW QUALITY PROTEIN: GTP-binding protein SAR1b-like [K07953; EC 3.6.5.-]
129234185: GTP-binding protein SAR1b-like [K07953; EC 3.6.5.-]
Cnx99A (129227309): calnexin [K08054]
129234679: protein disulfide-isomerase A3-like [K08056; EC 5.3.4.1]
129219406: calreticulin-like [K08057]
129219701: calreticulin-like [K08057]
129223829: membrane-bound transcription factor site-1 protease-like [K08653; EC 3.4.21.112]
129224171: membrane-bound transcription factor site-1 protease-like [K08653; EC 3.4.21.112]
129222646: X-box-binding protein 1-like [K09027]
Atf6 (129228484): cyclic AMP-dependent transcription factor ATF-6 alpha-like [K09049]
Sec61beta (129224057): protein transport protein SEC61 subunit beta [K09481]
129219414: heat shock protein 110kDa [K09485]
129233900: hypoxia up-regulated 1 [K09486]
Gp93 (129225500): heat shock protein 90kDa beta [K09487]
129216112: endoplasmic reticulum chaperone BiP-like [K09490; EC 5.6.1.10]
129227742: endoplasmic reticulum chaperone BiP-like [K09490; EC 5.6.1.10]
129217332: dnaJ homolog subfamily A member 1-like [K09502]
129219829: DnaJ homolog subfamily A member 2 [K09503]
129229416: DnaJ homolog subfamily B member 2 [K09508]
129216947: dnaJ homolog subfamily B member 14-like [K09518]
129217106: DnaJ homolog subfamily C member 1 [K09521]
P58IPK (129221484): DnaJ homolog subfamily C member 3 [K09523]
129230726: DnaJ homolog subfamily C member 10 [K09530; EC 1.8.4.-]
129221555: crystallin, alpha A [K09541]
129233206: protein lethal(2)essential for life-like [K09542]
129220484: BCL2-associated athanogene 2 [K09556]
129216970: E3 ubiquitin-protein ligase CHIP-like [K09561; EC 2.3.2.27]
129216971: E3 ubiquitin-protein ligase CHIP-like [K09561; EC 2.3.2.27]
129217250: hsp70-interacting protein [K09562]
Pdi (129222870): protein disulfide-isomerase-like isoform X1 [K09580; EC 5.3.4.1]
129232731: protein disulfide-isomerase A4-like [K09582; EC 5.3.4.1]
CaBP1 (129229464): protein disulfide-isomerase A6 homolog [K09584; EC 5.3.4.1]
ergic53 (129216081): lectin, mannose-binding 1 [K10080]
129230277: VIP36-like protein [K10082]
129234252: ER degradation enhancer, mannosidase alpha-like 1 [K10084]
129231165: ER degradation enhancer, mannosidase alpha-like 2 [K10085]
129223277: ER degradation enhancer, mannosidase alpha-like 3 [K10086]
129231455: protein OS-9 [K10088]
129217020: F-box protein 6 [K10100]
Ube2g1 (129225170): ubiquitin-conjugating enzyme E2 G1-like [K10575; EC 2.3.2.23]
129218111: ubiquitin-conjugating enzyme E2 J1-like [K10578; EC 2.3.2.23]
129221607: LOW QUALITY PROTEIN: E3 ubiquitin-protein ligase synoviolin-like [K10601; EC 2.3.2.27]
129219626: E3 ubiquitin-protein ligase AMFR-like [K10636; EC 2.3.2.36]
129220234: E3 ubiquitin-protein ligase AMFR-like [K10636; EC 2.3.2.36]
129229295: E3 ubiquitin-protein ligase MARCHF6-like isoform X1 [K10661; EC 2.3.2.27]
129225253: E3 ubiquitin-protein ligase RNF185-like [K10666; EC 2.3.2.27]
Rad23 (129216926): UV excision repair protein RAD23 homolog B-like [K10839]
Ero1L (129232649): ERO1-like protein alpha [K10950; EC 1.8.4.-]
Sec61alpha (129217569): protein transport protein SEC61 subunit alpha [K10956]
Der-1 (129225123): Derlin-1 [K11519]
Uggt (129228098): UDP-glucose:glycoprotein glucosyltransferase [K11718; EC 2.4.1.-]
129225768: LOW QUALITY PROTEIN: ataxin-3-like [K11863; EC 3.4.22.-]
Trp1 (129219767): translocation protein SEC62 [K12275]
129227459: dolichyl-diphosphooligosaccharide---protein glycosyltransferase subunit 1 (ribophorin I) [K12666]
OstDelta (129227247): dolichyl-diphosphooligosaccharide---protein glycosyltransferase subunit 2 (ribophorin II) [K12667]
Ost48 (129221617): dolichyl-diphosphooligosaccharide---protein glycosyltransferase subunit DDOST/WBP1 [K12670]
l(1)G0320 (129216077): translocon-associated protein subunit alpha [K13249]
SsRbeta (129222097): translocon-associated protein subunit beta [K13250]
TER94 (129228126): transitional endoplasmic reticulum ATPase [K13525]
Yod1 (129231289): ubiquitin thioesterase OTU1 [K13719; EC 3.1.2.-]
129230509: thioredoxin domain-containing protein 5 homolog [K13984; EC 5.3.4.1]
129233242: thioredoxin domain-containing protein 5 homolog [K13984; EC 5.3.4.1]
Der-2 (129221419): Derlin-2/3 [K13989]
129230095: ribosome-binding protein 1 [K14000]
129228125: prolactin regulatory element-binding protein [K14003]
129216985: protein SEC13 homolog [K14004]
129231224: protein SEC13 homolog isoform X1 [K14004]
Sec31 (129230465): protein transport protein SEC31 [K14005]
Sec23 (129222711): protein transport protein SEC23 [K14006]
129227273: B-cell receptor-associated protein 31-like [K14009]
TRAM (129222040): translocating chain-associated membrane protein 1 [K14010]
129220018: UBX domain-containing protein 6-like [K14011]
p47 (129221864): UBX domain-containing protein 1 [K14012]
Npl4 (129227251): nuclear protein localization protein 4 [K14015]
Ufd1-like (129224187): ubiquitin fusion degradation protein 1 [K14016]
129228575: phospholipase A-2-activating protein-like [K14018]
wfs1 (129231470): wolfamin [K14020]
129227249: selenoprotein S [K14025]
129225184: SEL1 protein [K14026]
Ostgamma (129223989): dolichyl-diphosphooligosaccharide---protein glycosyltransferase subunit MAGT1/TUSC3 [K19478]
alpha-Man-Ib (129223954): endoplasmic reticulum mannosyl-oligosaccharide 1,2-alpha-mannosidase-like [K23741; EC 3.2.1.209]
129234436: UBX domain-containing protein 4-like isoform X1 [K24348]
129219713: oligosaccharyltransferase complex subunit OSTC [K26501]
129221015: dolichyl-diphosphooligosaccharide--protein glycosyltransferase subunit KCP2 [K28202]
